Pertussis - Rhodocyclaceae bacterium Thauera-like
KEGG pathway rbh05133
Organism: Rhodocyclaceae bacterium Thauera-like (Prokaryotes > Bacteria > Betaproteobacteria > unclassified Rhodocyclaceae)
Projected from a reference pathway through KEGG orthologs, so not all of it need apply to this organism.
Class: Human Diseases > Infectious disease: bacterial

[Genes]
B4966_12940: channel protein TolC [K12340]
